A KEGG organism pathway
Organism: Microcella humidisoli (Prokaryotes > Bacteria > Actinomycetota > Microcella)
Derived from the reference map by orthology, which does not show that the pathway is active here.

Reaction sequence 1
1. alpha-D-Glucose => alpha-D-Glucose 6-phosphate. ATP + alpha-D-Glucose <=> ADP + alpha-D-Glucose 6-phosphate (R01786, EC 2.7.1.2). Catalysed by glucokinase: NNL39_07115, NNL39_11055, NNL39_12830. Alternatively: Polyphosphate + alpha-D-Glucose <=> Polyphosphate + alpha-D-Glucose 6-phosphate (R02189, EC 2.7.1.63). Catalysed by polyphosphate glucokinase: NNL39_12425.
2. alpha-D-Glucose 6-phosphate <=> D-Fructose 6-phosphate (R13199, EC 5.3.1.9). Catalysed by glucose-6-phosphate isomerase: NNL39_11710.
3. D-Fructose 6-phosphate => D-Fructose 1,6-bisphosphate. ATP + D-Fructose 6-phosphate <=> ADP + D-Fructose 1,6-bisphosphate (R00756, EC 2.7.1.11). Catalysed by 6-phosphofructokinase 2: NNL39_05935; ATP-dependent phosphofructokinase / diphosphate-dependent phosphofructokinase: NNL39_05555.
4. D-Fructose 1,6-bisphosphate <=> Glycerone phosphate + D-Glyceraldehyde 3-phosphate (R01068, EC 4.1.2.13). Catalysed by fructose-bisphosphate aldolase, class II: fbaA (NNL39_01955).
5. Glycerone phosphate <=> D-Glyceraldehyde 3-phosphate. D-Glyceraldehyde 3-phosphate <=> Glycerone phosphate (R01015, EC 5.3.1.1). Catalysed by triosephosphate isomerase (TIM): tpiA (NNL39_11740).
6. D-Glyceraldehyde 3-phosphate <=> 3-Phospho-D-glyceroyl phosphate. D-Glyceraldehyde 3-phosphate + Orthophosphate + NAD+ <=> 3-Phospho-D-glyceroyl phosphate + NADH + H+ (R01061, EC 1.2.1.12). Catalysed by glyceraldehyde 3-phosphate dehydrogenase (phosphorylating): NNL39_10930, gap (NNL39_11750).
7. 3-Phospho-D-glyceroyl phosphate <=> 3-Phospho-D-glycerate. ATP + 3-Phospho-D-glycerate <=> ADP + 3-Phospho-D-glyceroyl phosphate (R01512, EC 2.7.2.3). Catalysed by phosphoglycerate kinase: NNL39_11745.
8. 3-Phospho-D-glycerate <=> 2-Phospho-D-glycerate. 2-Phospho-D-glycerate <=> 3-Phospho-D-glycerate (R01518, EC 5.4.2.11). Catalysed by 2,3-bisphosphoglycerate-dependent phosphoglycerate mutase: NNL39_03185.
9. 2-Phospho-D-glycerate <=> Phosphoenolpyruvate. 2-Phospho-D-glycerate <=> Phosphoenolpyruvate + H2O (R00658, EC 4.2.1.11). Catalysed by enolase 1/2/3: eno (NNL39_02190).
10. Phosphoenolpyruvate => Pyruvate. ATP + Pyruvate <=> ADP + Phosphoenolpyruvate (R00200, EC 2.7.1.40). Catalysed by pyruvate kinase: pyk (NNL39_11825).

Reaction sequence 2
1. Oxaloacetate => Phosphoenolpyruvate. GTP + Oxaloacetate <=> GDP + Phosphoenolpyruvate + CO2 (R00431, EC 4.1.1.32). Catalysed by phosphoenolpyruvate carboxykinase (GTP): NNL39_00730. Alternatively: ITP + Oxaloacetate <=> IDP + Phosphoenolpyruvate + CO2 (R00726, EC 4.1.1.32). Catalysed by phosphoenolpyruvate carboxykinase (GTP): NNL39_00730.
2. Phosphoenolpyruvate <=> 2-Phospho-D-glycerate. Reaction R00658 (eno), as in step 9 of reaction sequence 1.
3. 2-Phospho-D-glycerate <=> 3-Phospho-D-glycerate. Reaction R01518 (NNL39_03185), as in step 8 of reaction sequence 1.
4. 3-Phospho-D-glycerate <=> 3-Phospho-D-glyceroyl phosphate. Reaction R01512 (NNL39_11745), as in step 7 of reaction sequence 1.
5. 3-Phospho-D-glyceroyl phosphate <=> D-Glyceraldehyde 3-phosphate. Reaction R01061 (NNL39_10930, gap), as in step 6 of reaction sequence 1.
6. D-Glyceraldehyde 3-phosphate <=> Glycerone phosphate. Reaction R01015 (tpiA), as in step 5 of reaction sequence 1.
7. Glycerone phosphate + D-Glyceraldehyde 3-phosphate <=> D-Fructose 1,6-bisphosphate. Reaction R01068 (fbaA), as in step 4 of reaction sequence 1.
8. D-Fructose 1,6-bisphosphate => D-Fructose 6-phosphate. D-Fructose 1,6-bisphosphate + H2O <=> D-Fructose 6-phosphate + Orthophosphate (R00762, EC 3.1.3.11). Catalysed by fructose-1,6-bisphosphatase II: glpX (NNL39_01950).

Reaction sequence 3
1. Pyruvate + Thiamin diphosphate => 2-(alpha-Hydroxyethyl)thiamine diphosphate. Pyruvate + Thiamin diphosphate <=> 2-(alpha-Hydroxyethyl)thiamine diphosphate + CO2 (R00014, EC 1.2.4.1). Catalysed by pyruvate dehydrogenase E1 component subunit beta: NNL39_06190; pyruvate dehydrogenase E1 component: aceE (NNL39_12515).
2. 2-(alpha-Hydroxyethyl)thiamine diphosphate + Enzyme N6-(lipoyl)lysine <=> [Dihydrolipoyllysine-residue acetyltransferase] S-acetyldihydrolipoyllysine + Thiamin diphosphate (R03270, EC 1.2.4.1). Catalysed by pyruvate dehydrogenase E1 component subunit beta: NNL39_06190; pyruvate dehydrogenase E1 component: aceE.
3. [Dihydrolipoyllysine-residue acetyltransferase] S-acetyldihydrolipoyllysine <=> Acetyl-CoA + Enzyme N6-(dihydrolipoyl)lysine. Acetyl-CoA + Enzyme N6-(dihydrolipoyl)lysine <=> CoA + [Dihydrolipoyllysine-residue acetyltransferase] S-acetyldihydrolipoyllysine (R02569, EC 2.3.1.12). Catalysed by pyruvate dehydrogenase E2 component (dihydrolipoyllysine-residue acetyltransferase): NNL39_03040, NNL39_06195, sucB (NNL39_12350).
Alternative to steps 1-3: Pyruvate => Acetyl-CoA. Pyruvate + CoA + NAD+ <=> Acetyl-CoA + CO2 + NADH + H+ (R00209, EC 1.2.1.104). Catalysed by pyruvate dehydrogenase E1 component subunit beta: NNL39_06190; pyruvate dehydrogenase E1 component: aceE; dihydrolipoyl dehydrogenase: lpdA (NNL39_12345); pyruvate dehydrogenase E2 component (dihydrolipoyllysine-residue acetyltransferase): NNL39_03040, NNL39_06195, sucB.
4. Enzyme N6-(dihydrolipoyl)lysine <=> Enzyme N6-(lipoyl)lysine. Enzyme N6-(dihydrolipoyl)lysine + NAD+ <=> Enzyme N6-(lipoyl)lysine + NADH + H+ (R07618, EC 1.8.1.4). Catalysed by dihydrolipoyl dehydrogenase: lpdA.

Further reactions
alpha-D-Glucose <=> beta-D-Glucose (R01602, EC 5.1.3.3). Catalysed by aldose 1-epimerase: NNL39_03315.
beta-D-Glucose => beta-D-Glucose 6-phosphate. ATP + beta-D-Glucose <=> ADP + beta-D-Glucose 6-phosphate (R01600, EC 2.7.1.2). Catalysed by glucokinase: NNL39_07115, NNL39_11055, NNL39_12830.
beta-D-Glucose => beta-D-Glucose 6-phosphate. Polyphosphate + beta-D-Glucose <=> Polyphosphate + beta-D-Glucose 6-phosphate (R02187, EC 2.7.1.63). Catalysed by polyphosphate glucokinase: NNL39_12425.
alpha-D-Glucose 6-phosphate <=> beta-D-Glucose 6-phosphate (R02739, EC 5.3.1.9). Catalysed by glucose-6-phosphate isomerase: NNL39_11710.
alpha-D-Glucose 6-phosphate <=> beta-D-Fructose 6-phosphate (R02740, EC 5.3.1.9). Catalysed by glucose-6-phosphate isomerase: NNL39_11710.
D-Fructose 6-phosphate <=> D-Fructose 1,6-bisphosphate. Diphosphate + D-Fructose 6-phosphate <=> Orthophosphate + D-Fructose 1,6-bisphosphate (R00764, EC 2.7.1.90). Catalysed by ATP-dependent phosphofructokinase / diphosphate-dependent phosphofructokinase: NNL39_05555.
Pyruvate <=> Phosphoenolpyruvate. ATP + Pyruvate + H2O <=> AMP + Phosphoenolpyruvate + Orthophosphate (R00199, EC 2.7.9.2). Catalysed by pyruvate, water dikinase: NNL39_08010, ppsA (NNL39_08305).
Acetate => Acetyl-CoA. ATP + Acetate + CoA <=> AMP + Diphosphate + Acetyl-CoA (R00235, EC 6.2.1.1). Catalysed by acetyl-CoA synthetase: acs (NNL39_07235).
Acetaldehyde <=> Acetate. Acetaldehyde + NAD+ + H2O <=> Acetate + NADH + H+ (R00710, EC 1.2.1.3). Catalysed by aldehyde dehydrogenase (NAD+): NNL39_08035, NNL39_12815.
Acetaldehyde <=> Acetate. Acetaldehyde + NADP+ + H2O <=> Acetate + NADPH + H+ (R00711, EC 1.2.1.5). Catalysed by aldehyde dehydrogenase (NAD(P)+): NNL39_05355.
(S)-Lactate <=> Pyruvate. (S)-Lactate + NAD+ <=> Pyruvate + NADH + H+ (R00703, EC 1.1.1.27). Catalysed by L-lactate dehydrogenase: NNL39_10985.
Ethanol <=> Acetaldehyde. Ethanol + NAD+ <=> Acetaldehyde + NADH + H+ (R00754, EC 1.1.1.1). Catalysed by S-(hydroxymethyl)glutathione dehydrogenase / alcohol dehydrogenase: NNL39_07615.
D-Glucose 1-phosphate => alpha-D-Glucose. D-Glucose 1-phosphate + H2O <=> alpha-D-Glucose + Orthophosphate (R00947, EC 3.1.3.10). Catalysed by glucose-1-phosphatase: NNL39_00630.
D-Glucose 1-phosphate <=> alpha-D-Glucose 6-phosphate (R00959, EC 5.4.2.2). Catalysed by phosphoglucomutase: pgm (NNL39_06095).

Compounds on the reference map, across all species
Pyruvate; Acetyl-CoA; D-Glucose; Acetate; Oxaloacetate; Thiamin diphosphate; Phosphoenolpyruvate; Acetaldehyde; D-Fructose 6-phosphate; D-Glucose 1-phosphate; Glycerone phosphate; D-Glyceraldehyde 3-phosphate; (S)-Lactate; 3-Phospho-D-glycerate; beta-D-Glucose; 3-Phospho-D-glyceroyl phosphate; alpha-D-Glucose; D-Fructose 1,6-bisphosphate; Ethanol; 2-Phospho-D-glycerate; alpha-D-Glucose 6-phosphate; 2,3-Bisphospho-D-glycerate; beta-D-Glucose 6-phosphate; Salicin; 2-(alpha-Hydroxyethyl)thiamine diphosphate; Arbutin; Arbutin 6-phosphate; Salicin 6-phosphate; Enzyme N6-(lipoyl)lysine; Enzyme N6-(dihydrolipoyl)lysine; [Dihydrolipoyllysine-residue acetyltransferase] S-acetyldihydrolipoyllysine

Name of this pathway: Glycolysis / Gluconeogenesis - Microcella humidisoli
KEGG pathway mhum00010
Class: Metabolism > Carbohydrate metabolism

Glycolysis is the process of converting glucose into pyruvate and generating small amounts of ATP (energy) and NADH (reducing power). It is a central pathway that produces important precursor metabolites: six-carbon compounds of glucose-6P and fructose-6P and three-carbon compounds of glycerone-P, glyceraldehyde-3P, glycerate-3P, phosphoenolpyruvate, and pyruvate. Acetyl-CoA, another important precursor metabolite, is produced by oxidative decarboxylation of pyruvate. When the enzyme genes of this pathway are examined in completely sequenced genomes, the reaction steps of three-carbon compounds from glycerone-P to pyruvate form a conserved core module, which is found in almost all organisms and which sometimes contains operon structures in bacterial genomes. Gluconeogenesis is a synthesis pathway of glucose from noncarbohydrate precursors. It is essentially a reversal of glycolysis with minor variations of alternative paths.

Modules complete in this genome
Glycolysis, core module involving three-carbon compounds (M00002)
Gluconeogenesis, oxaloacetate => fructose-6P (M00003)
Glycolysis (Embden-Meyerhof pathway), glucose => pyruvate (M00001)
Pyruvate oxidation, pyruvate => acetyl-CoA (M00307)

Related pathways
Citrate cycle (TCA cycle); Pentose phosphate pathway; Starch and sucrose metabolism; Pyruvate metabolism; Propanoate metabolism; Carbon fixation by Calvin cycle
